Lysine biosynthesis in Paenibacillus polymyxa SC2

Genome GCF_000164985.3 (Bacilli); 12 of 12 orthologous groups present.

- MetL1, Aspartate kinase (COG0527; EC 2.7.2.4): PPSC2_RS38895 (WP_013370735.1, 405 aa), PPSC2_RS43875 (WP_013371788.1, 417 aa)
  L-aspartate + ATP = 4-phospho-L-aspartate + ADP
- Asd, Aspartate-semialdehyde dehydrogenase (COG0136; EC 1.2.1.11): PPSC2_RS38890 (WP_013370734.1, 345 aa)
  L-aspartate 4-semialdehyde + phosphate + NADP(+) = 4-phospho-L-aspartate + NADPH + H(+)
- DapA, 4-hydroxy-tetrahydrodipicolinate synthase (COG0329; EC 4.3.3.7): PPSC2_RS38900 (WP_013370736.1, 293 aa), PPSC2_RS40915 (WP_013371167.1, 295 aa), PPSC2_RS41270 (WP_013371246.1, 265 aa)
  L-aspartate 4-semialdehyde + pyruvate = (2S,4S)-4-hydroxy-2,3,4,5-tetrahydrodipicolinate + H2O + H(+)
- DapB, 4-hydroxy-tetrahydrodipicolinate reductase (COG0289; EC 1.17.1.8): PPSC2_RS43190 (WP_013371649.1, 267 aa)
  (1) (S)-2,3,4,5-tetrahydrodipicolinate + NAD(+) + H2O = (2S,4S)-4-hydroxy-2,3,4,5-tetrahydrodipicolinate + NADH + H(+). (2) (S)-2,3,4,5-tetrahydrodipicolinate + NADP(+) + H2O = (2S,4S)-4-hydroxy-2,3,4,5-tetrahydrodipicolinate + NADPH + H(+)
- DapD, Tetrahydrodipicolinate N-succinyltransferase (COG2171; EC 2.3.1.117): PPSC2_RS46190 (WP_013372273.1, 237 aa)
  (S)-2,3,4,5-tetrahydrodipicolinate + succinyl-CoA + H2O = (S)-2-succinylamino-6-oxoheptanedioate + CoA
- AbgB, N-acetyldiaminopimelate deacetylase (COG1473; EC 3.5.1.47): PPSC2_RS39665 (WP_013370904.1, 385 aa), PPSC2_RS42070 (WP_013371417.1, 390 aa), PPSC2_RS42170 (WP_013371437.1, 392 aa), PPSC2_RS44260 (WP_013371866.1, 401 aa), PPSC2_RS46185 (WP_013372272.1, 378 aa)
  N-acetyl-(2S,6S)-2,6-diaminopimelate + H2O = (2S,6S)-2,6-diaminopimelate + acetate
- DapF, Diaminopimelate epimerase (COG0253; EC 5.1.1.7): PPSC2_RS44205 (WP_013371855.1, 276 aa)
  (2S,6S)-2,6-diaminopimelate = meso-2,6-diaminopimelate
- LysA, Diaminopimelate decarboxylase (COG0019; EC 4.1.1.20): PPSC2_RS37420 (WP_013370431.1, 379 aa), PPSC2_RS43585 (WP_013371730.1, 455 aa), PPSC2_RS48620 (WP_013372777.1, 425 aa)
  meso-2,6-diaminopimelate + H(+) = L-lysine + CO2
- ARO8, 2-aminoadipate aminotransferase (COG1167; EC 2.6.1.39): PPSC2_RS32370 (WP_013369340.1, 512 aa), PPSC2_RS35325 (WP_013369981.1, 502 aa), PPSC2_RS36085 (WP_013370142.1, 417 aa), PPSC2_RS40845 (WP_013371153.1, 503 aa), PPSC2_RS45495 (WP_013372126.1, 491 aa), PPSC2_RS45500 (WP_013372127.1, 406 aa), PPSC2_RS45625 (WP_013372153.1, 447 aa)
  L-2-aminoadipate + 2-oxoglutarate = 2-oxoadipate + L-glutamate
- LysX, LysW-2-aminoadipate ligase (COG0189; EC 6.3.2.43): PPSC2_RS42785 (WP_013371567.1, 444 aa)
  [amino-group carrier protein]-C-terminal-L-glutamate + L-2-aminoadipate + ATP = [amino-group carrier protein]-C-terminal-N-(1,4-dicarboxybutan-1-yl)-L-glutamine + ADP + phosphate + H(+)
- Lys2b, 2-aminoadipate reductase (COG3320; EC 1.2.1.31): PPSC2_RS38200 (WP_013370596.1, 1231 aa)
  (1) (S)-2-amino-6-oxohexanoate + NADP(+) + H2O = L-2-aminoadipate + NADPH + 2 H(+). (2) (S)-2-amino-6-oxohexanoate + NAD(+) + H2O = L-2-aminoadipate + NADH + 2 H(+)
- Saccharopine reductase, EC 1.5.1.10 (COG1748): PPSC2_RS35605 (WP_013370042.1, 361 aa), PPSC2_RS37415 (WP_013370430.1, 399 aa)
